Organism: Glycine max
Source: MapMan bin assignment (MapMan store resource 533)

Genes assigned to this bin (6):
glyma.20g078400, HSP22.0, HSP22.3, HSP22.5, LOC100500319, LOC100809008

MapMan bin: Protein homeostasis > protein quality control > smallHsp holdase chaperone activities > class-ER protein
Identifier: 19.1.8.12
Parent bin: Protein homeostasis > protein quality control > smallHsp holdase chaperone activities
